Other glycan degradation - Thomasclavelia spiroformis
KEGG pathway tsf00511
Organism: Thomasclavelia spiroformis (Prokaryotes > Bacteria > other Bacillota > Thomasclavelia)
Genes are placed on KEGG's reference pathway by orthology. The organism may not use every step.
Class: Metabolism > Glycan biosynthesis and metabolism

## Genes
  NQ543_11755: Ig-like domain-containing protein [K01190; EC 3.2.1.23]
  NQ543_00940: discoidin domain-containing protein [K12373; EC 3.2.1.52]
  NQ543_02125: discoidin domain-containing protein [K12373; EC 3.2.1.52]
  NQ543_04190: discoidin domain-containing protein [K12373; EC 3.2.1.52]
  NQ543_09190: alpha-L-fucosidase [K01206; EC 3.2.1.51]
  NQ543_11990: N(4)-(beta-N-acetylglucosaminyl)-L-asparaginase [K01444; EC 3.5.1.26]
